Gut microbiome atlas model msp_0604: Tryptophan metabolism
Organism: Dorea sp. CAG:105 (metagenomic species pangenome msp_0604)
10 reactions.
The model file names no subsystems; reactions are grouped by the subsystem or pathway that their identifiers have in BiGG, VMH, KEGG or MetaCyc, so a group may be only a fragment of its pathway.

1. L-Tryptophan:2-oxoglutarate aminotransferase, EC 2.6.1.27
   2-Oxoglutarate + L-Tryptophan ⇌ L-Glutamate + Indolepyruvate  (cytosol)

2. 5-Hydroxy-L-tryptophan:2-oxoglutarate aminotransferase, EC 2.6.1.27
   2-Oxoglutarate + 5-Hydroxy-L-tryptophan ⇌ L-Glutamate + 5-Hydroxyindolepyruvate  (cytosol)

3. N-Formylanthranilate amidohydrolase, EC 3.5.1.9
   H2O + Formylanthranilate ⇌ Formate + H+ + Anthranilate  (cytosol)

4. N-Formyl-L-kynurenine amidohydrolase, EC 3.5.1.9
   H2O + N-Formylkynurenine ⇌ Formate + H+ + L-Kynurenine  (cytosol)

5. Aryl-formylamine amidohydrolase, EC 3.5.1.9
   H2O + 5-Hydroxy-N-formylkynurenine ⇌ Formate + H+ + 5-Hydroxykynurenine  (cytosol)

6. 5-Hydroxykynurenine:2-oxoglutarate aminotransferase, EC 2.6.1.27
   5-Hydroxykynurenine + 2-Oxo acid ⇌ H+ + 4-(2-Amino-5-hydroxyphenyl)-2,4-dioxobutanoate + Amino acid  (cytosol)

7. Indole-3-acetaldehyde:NAD+ oxidoreductase, EC 1.2.1.3
   H2O + NAD + Indoleacetaldehyde → NADH + 2 H+ + Indoleacetate  (cytosol)

8. Indole-3-acetamide amidohydrolase, EC 3.5.1.4
   H2O + Indole-3-acetamide → NH3 + Indoleacetate  (cytosol)

9. 2-Aminomuconate semialdehyde:NAD+ 6-oxidoreductase, EC 1.2.1.32
   H2O + NAD + 2-Aminomuconate semialdehyde → NADH + 3 H+ + o-Aminomuconate  (cytosol)

10. 5-Hydroxyindoleacetaldehyde:NAD+ oxidoreductase, EC 1.2.1.3
   H2O + NAD + 5-Hydroxyindoleacetaldehyde → NADH + 2 H+ + 5-Hydroxyindoleacetate  (cytosol)